One subsystem of AGORA2 Leuconostoc mesenteroides subsp mesenteroides ATCC 8293, a genome-scale metabolic model of Leuconostoc mesenteroides subsp mesenteroides ATCC 8293, version 2.01: 6 reactions and 7 genes.
Reactions are grouped by the subsystem they have in other AGORA2 strains.

1. UDP-apiose:apigenin 7-O-beta-D-glucoside 2-O-beta-D-apiofuranosyltransferase
   Apigenin 7-O-beta-D-glucoside + UDP-apiose <=> Apigenin 7-O-[beta-D-apiosyl-(1->2)-beta-D-glucoside] + H+ + UDP  (cytoplasm)
   Genes: tgt

2. arabinotriose arabinosidase, EC 3.2.1.55
   Arabinotriose + 2 H2O => 3 L-arabinose  (extracellular)
   Genes: LEUM_RS04335

3. a-galactosidase (melibiose), EC 3.2.1.22
   H2O + Melibiose => D-Galactose + D-glucose  (cytoplasm)
   Genes: LEUM_RS04295 or LEUM_RS04295 or LEUM_RS01395

4. a-galactosidase (stachyose), EC 3.2.1.22
   H2O + Stachyose <=> D-Galactose + Raffinose  (cytoplasm)
   Genes: LEUM_RS04295 or LEUM_RS04295 or LEUM_RS01395

5. Raffinose galactohydrolase, EC 3.2.1.22
   H2O + Raffinose => D-Galactose + Sucrose  (cytoplasm)
   Genes: LEUM_RS04295 or LEUM_RS04295 or LEUM_RS01395

6. sucrose hydrolyzing enzyme, EC 3.2.1.26
   H2O + Sucrose => D-Fructose + D-glucose  (cytoplasm)
   Genes: LEUM_RS04380 or LEUM_RS04035 or LEUM_RS04370 or LEUM_RS04380 or LEUM_RS04370 or LEUM_RS04035

Subsystem: Plant polysaccharide degradation